L-lysine degradation via saccharopine pathway in Bacillus smithii 7_3_47FAA

Class: Amino-acid degradation. Proteins placed by automatic annotation (unreviewed entries).

Sub-pathway: glutaryl-CoA from L-lysine
Step 6 of 6: dihydrolipoyllysine-residue succinyltransferase (EC 2.3.1.61). Genes: HMPREF1015_02323 (G9QQQ0)
  N(6)-[(R)-dihydrolipoyl]-L-lysyl-[protein] + succinyl-CoA = N(6)-[(R)-S(8)-succinyldihydrolipoyl]-L-lysyl-[protein] + CoA [RHEA:15213]
